DUMP biosynthesis in Sitta europaea

Class: Pyrimidine metabolism. Proteins placed by automatic annotation (unreviewed entries).

Sub-pathway: dUMP from dCTP (dUTP route)
Step 2 of 2: dUTP diphosphatase (EC 3.6.1.23). Genes: Dut (SITEUR_R09656, A0A7L1V021)
  dUTP + H2O = dUMP + diphosphate + H(+) [RHEA:10248]
